Pathway: Phenylalanine metabolism - Kluyvera sp. CRP
KEGG pathway klu00360
Organism: Kluyvera sp. CRP (Prokaryotes > Bacteria > Enterobacteria > Kluyvera)
The steps and any description are KEGG's general ones. This genome's genes are matched to them by orthology.
Class: Metabolism > Amino acid metabolism

[Phenylacetate degradation, phenylaxetate => acetyl-CoA/succinyl-CoA (module M00878, complete in this genome)]
1. Phenylacetic acid => Phenylacetyl-CoA. ATP + Phenylacetic acid + CoA <=> AMP + Diphosphate + Phenylacetyl-CoA (R02539, EC 6.2.1.30). Catalysed by phenylacetate-CoA ligase: paaF (K7B04_17205).
2. Phenylacetyl-CoA => 2-(1,2-Epoxy-1,2-dihydrophenyl)acetyl-CoA. Phenylacetyl-CoA + Oxygen + NADPH + H+ <=> 2-(1,2-Epoxy-1,2-dihydrophenyl)acetyl-CoA + H2O + NADP+ (R09838, EC 1.14.13.149). Catalysed by ring-1,2-phenylacetyl-CoA epoxidase subunit PaaA: paaA (K7B04_17155); ring-1,2-phenylacetyl-CoA epoxidase subunit PaaB: paaB (K7B04_17160); ring-1,2-phenylacetyl-CoA epoxidase subunit PaaC: paaC (K7B04_17165); ring-1,2-phenylacetyl-CoA epoxidase subunit PaaD: paaJ (K7B04_17170); ring-1,2-phenylacetyl-CoA epoxidase subunit PaaE: paaK (K7B04_17175).
3. 2-(1,2-Epoxy-1,2-dihydrophenyl)acetyl-CoA <=> 2-Oxepin-2(3H)-ylideneacetyl-CoA (R09837, EC 5.3.3.18). Catalysed by 2-(1,2-epoxy-1,2-dihydrophenyl)acetyl-CoA isomerase: paaG (K7B04_17185).
4. 2-Oxepin-2(3H)-ylideneacetyl-CoA => 3-Oxo-5,6-dehydrosuberyl-CoA semialdehyde. 2-Oxepin-2(3H)-ylideneacetyl-CoA + H2O <=> 3-Oxo-5,6-dehydrosuberyl-CoA semialdehyde (R09836, EC 3.3.2.12). Catalysed by oxepin-CoA hydrolase / 3-oxo-5,6-dehydrosuberyl-CoA semialdehyde dehydrogenase: paaZ (K7B04_17150).
5. 3-Oxo-5,6-dehydrosuberyl-CoA semialdehyde => 3-Oxo-5,6-dehydrosuberyl-CoA. 3-Oxo-5,6-dehydrosuberyl-CoA semialdehyde + NADP+ + H2O <=> 3-Oxo-5,6-dehydrosuberyl-CoA + NADPH + H+ (R09820, EC 1.2.1.91). Catalysed by oxepin-CoA hydrolase / 3-oxo-5,6-dehydrosuberyl-CoA semialdehyde dehydrogenase: paaZ.
6. 3-Oxo-5,6-dehydrosuberyl-CoA => 5-Carboxy-2-pentenoyl-CoA. 3-Oxo-5,6-dehydrosuberyl-CoA + CoA <=> 5-Carboxy-2-pentenoyl-CoA + Acetyl-CoA (R09839, EC 2.3.1.223). Catalysed by 3-oxo-5,6-didehydrosuberyl-CoA/3-oxoadipyl-CoA thiolase: pcaF (K7B04_17200); 2-(1,2-epoxy-1,2-dihydrophenyl)acetyl-CoA isomerase: paaG.
7. 5-Carboxy-2-pentenoyl-CoA => (3S)-3-Hydroxyadipyl-CoA. 5-Carboxy-2-pentenoyl-CoA + H2O <=> (3S)-3-Hydroxyadipyl-CoA (R06942, EC 4.2.1.17). Catalysed by enoyl-CoA hydratase: K7B04_17180.
8. (3S)-3-Hydroxyadipyl-CoA => 3-Oxoadipyl-CoA. (3S)-3-Hydroxyadipyl-CoA + NAD+ <=> 3-Oxoadipyl-CoA + NADH + H+ (R06941, EC 1.1.1.157). Catalysed by 3-hydroxybutyryl-CoA dehydrogenase: K7B04_17190.
9. 3-Oxoadipyl-CoA => Succinyl-CoA. Succinyl-CoA + Acetyl-CoA <=> CoA + 3-Oxoadipyl-CoA (R00829, EC 2.3.1.174). Catalysed by 3-oxo-5,6-didehydrosuberyl-CoA/3-oxoadipyl-CoA thiolase: pcaF.

[Trans-cinnamate degradation, trans-cinnamate => acetyl-CoA (module M00545, complete in this genome)]
1. trans-Cinnamate => cis-3-(3-Carboxyethenyl)-3,5-cyclohexadiene-1,2-diol. trans-Cinnamate + Oxygen + NADH + H+ <=> cis-3-(3-Carboxyethenyl)-3,5-cyclohexadiene-1,2-diol + NAD+ (R06783, EC 1.14.12.19). Catalysed by 3-phenylpropionate/trans-cinnamate dioxygenase ferredoxin reductase component: K7B04_23380; 3-phenylpropionate/trans-cinnamate dioxygenase subunit alpha: K7B04_23360; 3-phenylpropionate/trans-cinnamate dioxygenase subunit beta: K7B04_23365; 3-phenylpropionate/trans-cinnamate dioxygenase ferredoxin component: K7B04_23370.
2. cis-3-(3-Carboxyethenyl)-3,5-cyclohexadiene-1,2-diol => trans-2,3-Dihydroxycinnamate. cis-3-(3-Carboxyethenyl)-3,5-cyclohexadiene-1,2-diol + NAD+ <=> trans-2,3-Dihydroxycinnamate + NADH + H+ (R06785, EC 1.3.1.87). Catalysed by 2,3-dihydroxy-2,3-dihydrophenylpropionate dehydrogenase: hcaB (K7B04_23375).
3. From the substrate of step 1: trans-Cinnamate => trans-3-Hydroxycinnamate. Reaction R06781. No gene is listed for this step.
4. trans-3-Hydroxycinnamate => trans-2,3-Dihydroxycinnamate. trans-3-Hydroxycinnamate + Oxygen + NADH + H+ <=> trans-2,3-Dihydroxycinnamate + H2O + NAD+ (R06787, EC 1.14.13.127). Catalysed by 3-(3-hydroxy-phenyl)propionate hydroxylase: K7B04_18225.
5. trans-2,3-Dihydroxycinnamate => 2-Hydroxy-6-ketononatrienedioate. trans-2,3-Dihydroxycinnamate + Oxygen <=> 2-Hydroxy-6-ketononatrienedioate (R06788, EC 1.13.11.16). Catalysed by 2,3-dihydroxyphenylpropionate 1,2-dioxygenase: mhpB (K7B04_18220).
6. 2-Hydroxy-6-ketononatrienedioate => 2-Hydroxy-2,4-pentadienoate. 2-Hydroxy-6-ketononatrienedioate + H2O <=> 2-Hydroxy-2,4-pentadienoate + Fumarate (R06789, EC 3.7.1.14). Catalysed by 2-hydroxy-6-oxonona-2,4-dienedioate hydrolase: K7B04_18215.
7. 2-Hydroxy-2,4-pentadienoate => 4-Hydroxy-2-oxopentanoate. 2-Hydroxy-2,4-pentadienoate + H2O <=> 4-Hydroxy-2-oxopentanoate (R02601, EC 4.2.1.80). Catalysed by 2-keto-4-pentenoate hydratase: mhpD (K7B04_18210).
8. 4-Hydroxy-2-oxopentanoate => Acetaldehyde. Acetaldehyde + Pyruvate <=> 4-Hydroxy-2-oxopentanoate (R00750, EC 4.1.3.39). Catalysed by 4-hydroxy 2-oxovalerate aldolase: dmpG (K7B04_18200).
9. Acetaldehyde <=> Acetyl-CoA. Acetaldehyde + CoA + NAD+ <=> Acetyl-CoA + NADH + H+ (R00228, EC 1.2.1.10). Catalysed by acetaldehyde dehydrogenase: K7B04_18205.

[Further reactions]
- 3-(2,3-Dihydroxyphenyl)propanoate => 2-Hydroxy-6-oxonona-2,4-diene-1,9-dioate. 3-(2,3-Dihydroxyphenyl)propanoate + Oxygen <=> 2-Hydroxy-6-oxonona-2,4-diene-1,9-dioate (R04376, EC 1.13.11.16). Catalysed by 2,3-dihydroxyphenylpropionate 1,2-dioxygenase: mhpB.
- 2-Hydroxy-6-oxonona-2,4-diene-1,9-dioate => Succinate + 2-Hydroxy-2,4-pentadienoate. 2-Hydroxy-2,4-pentadienoate + Succinate <=> 2-Hydroxy-6-oxonona-2,4-diene-1,9-dioate + H2O (R02603, EC 3.7.1.14). Catalysed by 2-hydroxy-6-oxonona-2,4-dienedioate hydrolase: K7B04_18215.
- 3-(3-Hydroxyphenyl)propanoic acid => 3-(2,3-Dihydroxyphenyl)propanoate. 3-(3-Hydroxyphenyl)propanoic acid + Oxygen + NADH + H+ <=> 3-(2,3-Dihydroxyphenyl)propanoate + H2O + NAD+ (R06786, EC 1.14.13.127). Catalysed by 3-(3-hydroxy-phenyl)propionate hydroxylase: K7B04_18225.
- Phenylpropanoate => cis-3-(Carboxy-ethyl)-3,5-cyclo-hexadiene-1,2-diol. Phenylpropanoate + Oxygen + NADH + H+ <=> cis-3-(Carboxy-ethyl)-3,5-cyclo-hexadiene-1,2-diol + NAD+ (R06782, EC 1.14.12.19). Catalysed by 3-phenylpropionate/trans-cinnamate dioxygenase ferredoxin reductase component: K7B04_23380; 3-phenylpropionate/trans-cinnamate dioxygenase subunit alpha: K7B04_23360; 3-phenylpropionate/trans-cinnamate dioxygenase subunit beta: K7B04_23365; 3-phenylpropionate/trans-cinnamate dioxygenase ferredoxin component: K7B04_23370.
- cis-3-(Carboxy-ethyl)-3,5-cyclo-hexadiene-1,2-diol => 3-(2,3-Dihydroxyphenyl)propanoate. cis-3-(Carboxy-ethyl)-3,5-cyclo-hexadiene-1,2-diol + NAD+ <=> 3-(2,3-Dihydroxyphenyl)propanoate + NADH + H+ (R06784, EC 1.3.1.87). Catalysed by 2,3-dihydroxy-2,3-dihydrophenylpropionate dehydrogenase: hcaB.
- Phenylacetyl-CoA => Phenylacetic acid. Phenylacetyl-CoA + H2O <=> Phenylacetic acid + CoA (R09840, EC 3.1.2.-). Catalysed by acyl-CoA thioesterase: paaI (K7B04_17195).
- Phenylpyruvate <=> L-Phenylalanine. L-Phenylalanine + 2-Oxoglutarate <=> Phenylpyruvate + L-Glutamate (R00694, EC 2.6.1.1, 2.6.1.57, 2.6.1.9). Catalysed by aspartate aminotransferase: K7B04_13580; histidinol-phosphate aminotransferase: hisC (K7B04_20885); aromatic-amino-acid transaminase: tyrB (K7B04_03290).
- D-Phenylalanine => Phenylpyruvate. D-Phenylalanine + H2O + Quinone <=> Phenylpyruvate + Ammonia + Hydroquinone (R01374, EC 1.4.5.1). Catalysed by D-amino-acid dehydrogenase: K7B04_19265.
- Phenylacetaldehyde <=> Phenylacetic acid. Phenylacetaldehyde + NAD+ + H2O <=> Phenylacetic acid + NADH + H+ (R02536, EC 1.2.1.39). Catalysed by phenylacetaldehyde dehydrogenase: K7B04_17060.
- 2-Phenylacetamide => Phenylacetic acid. 2-Phenylacetamide + H2O <=> Phenylacetic acid + Ammonia (R02540, EC 3.5.1.4). Catalysed by amidase: K7B04_19215.
- L-Phenylalanine => N-Acetyl-L-phenylalanine. Acetyl-CoA + L-Phenylalanine <=> CoA + N-Acetyl-L-phenylalanine (R00693, EC 2.3.1.53). Catalysed by L-phenylalanine/L-methionine N-acetyltransferase: yhhY (K7B04_06890).
- L-Phenylalanine => 2-Phenylacetamide. L-Phenylalanine + Oxygen <=> 2-Phenylacetamide + CO2 (R00698, EC 1.11.1.21). Catalysed by catalase-peroxidase: katG (K7B04_04380).
- Phenethylamine <=> Phenylacetaldehyde. Phenethylamine + Oxygen + H2O <=> Phenylacetaldehyde + Ammonia + Hydrogen peroxide (R02613, EC 1.4.3.21). Catalysed by primary-amine oxidase: tynA (K7B04_17145).

[Compounds on the reference map, across all species]
Pyruvate; Acetyl-CoA; Succinate; L-Phenylalanine; L-Tyrosine; Acetaldehyde; Succinyl-CoA; Fumarate; Phenylpyruvate; trans-Cinnamate; Benzoyl-CoA; Phenylacetyl-CoA; 2-Hydroxy-2,4-pentadienoate; Phenylacetaldehyde; 4-Hydroxyphenylacetate; 3-(2-Hydroxyphenyl)propanoate; trans-2-Hydroxycinnamate; alpha-Oxo-benzeneacetic acid; 3-Oxoadipyl-CoA; D-Phenylalanine; 2-Phenylacetamide; 2-Hydroxy-3-phenylpropenoate; N-Acetyl-L-phenylalanine; 4-Hydroxy-2-oxopentanoate; 3-(2,3-Dihydroxyphenyl)propanoate; Phenylacetylglutamine; 2-Hydroxy-6-oxonona-2,4-diene-1,9-dioate; Phenethylamine; 3-Hydroxyphenylacetate; Phenylacetylglycine; Phenyllactate; Phenylpropanoate; 2-Hydroxyphenylacetate; Phenylethyl alcohol; 2,6-Dihydroxyphenylacetate; Phenylacetic acid; 3-(3-Hydroxyphenyl)propanoic acid; cis-3-(Carboxy-ethyl)-3,5-cyclo-hexadiene-1,2-diol; trans-3-Hydroxycinnamate; cis-3-(3-Carboxyethenyl)-3,5-cyclohexadiene-1,2-diol; trans-2,3-Dihydroxycinnamate; 2-Hydroxy-6-ketononatrienedioate; 5-Carboxy-2-pentenoyl-CoA; (3S)-3-Hydroxyadipyl-CoA; Phenylglyoxylyl-CoA; 3-Oxo-5,6-dehydrosuberyl-CoA; 3-Oxo-5,6-dehydrosuberyl-CoA semialdehyde; 2-Oxepin-2(3H)-ylideneacetyl-CoA; 2-(1,2-Epoxy-1,2-dihydrophenyl)acetyl-CoA

[Modules complete in this genome]
- Trans-cinnamate degradation, trans-cinnamate => acetyl-CoA (M00545)
- Phenylacetate degradation, phenylaxetate => acetyl-CoA/succinyl-CoA (M00878)

[Related pathways]
- Glycolysis / Gluconeogenesis; Citrate cycle (TCA cycle); Tyrosine metabolism; Benzoate degradation; Phenylalanine, tyrosine and tryptophan biosynthesis; Styrene degradation
